A KEGG organism pathway
Organism: Paraburkholderia kirstenboschensis (Prokaryotes > Bacteria > Betaproteobacteria > Paraburkholderia)
Genes are placed on KEGG's reference pathway by orthology. The organism may not use every step.

Reaction sequence 1 (genes listed for only part of it)
(1) Phenylacetic acid => Phenylacetyl-CoA. ATP + Phenylacetic acid + CoA <=> AMP + Diphosphate + Phenylacetyl-CoA (R02539, EC 6.2.1.30). Catalysed by phenylacetate-CoA ligase: paaK (RW095_33100).
(2) Phenylacetyl-CoA => 2-(1,2-Epoxy-1,2-dihydrophenyl)acetyl-CoA. Phenylacetyl-CoA + Oxygen + NADPH + H+ <=> 2-(1,2-Epoxy-1,2-dihydrophenyl)acetyl-CoA + H2O + NADP+ (R09838, EC 1.14.13.149). Catalysed by ring-1,2-phenylacetyl-CoA epoxidase subunit PaaA: paaA (RW095_33980); ring-1,2-phenylacetyl-CoA epoxidase subunit PaaB: paaB (RW095_33985); ring-1,2-phenylacetyl-CoA epoxidase subunit PaaC: paaC (RW095_33990); ring-1,2-phenylacetyl-CoA epoxidase subunit PaaD: paaD (RW095_33995); ring-1,2-phenylacetyl-CoA epoxidase subunit PaaE: paaE (RW095_34000).
(3) 2-(1,2-Epoxy-1,2-dihydrophenyl)acetyl-CoA <=> 2-Oxepin-2(3H)-ylideneacetyl-CoA (R09837, EC 5.3.3.18). Catalysed by 2-(1,2-epoxy-1,2-dihydrophenyl)acetyl-CoA isomerase: RW095_22445, RW095_00920, paaG (RW095_33090).
(4) 2-Oxepin-2(3H)-ylideneacetyl-CoA => 3-Oxo-5,6-dehydrosuberyl-CoA semialdehyde. Reaction R09836. No gene is listed for this step.
(5) 3-Oxo-5,6-dehydrosuberyl-CoA semialdehyde => 3-Oxo-5,6-dehydrosuberyl-CoA. Reaction R09820. No gene is listed for this step.
(6) 3-Oxo-5,6-dehydrosuberyl-CoA => 5-Carboxy-2-pentenoyl-CoA. 3-Oxo-5,6-dehydrosuberyl-CoA + CoA <=> 5-Carboxy-2-pentenoyl-CoA + Acetyl-CoA (R09839, EC 2.3.1.223). Catalysed by 2-(1,2-epoxy-1,2-dihydrophenyl)acetyl-CoA isomerase: RW095_22445, RW095_00920, paaG.
(7) 5-Carboxy-2-pentenoyl-CoA => (3S)-3-Hydroxyadipyl-CoA. 5-Carboxy-2-pentenoyl-CoA + H2O <=> (3S)-3-Hydroxyadipyl-CoA (R06942, EC 4.2.1.17). Catalysed by enoyl-CoA hydratase: RW095_33075.
(8) (3S)-3-Hydroxyadipyl-CoA => 3-Oxoadipyl-CoA. (3S)-3-Hydroxyadipyl-CoA + NAD+ <=> 3-Oxoadipyl-CoA + NADH + H+ (R06941, EC 1.1.1.157). Catalysed by 3-hydroxybutyryl-CoA dehydrogenase: RW095_15570, RW095_00770, RW095_00860, RW095_41020.
(9) 3-Oxoadipyl-CoA => Succinyl-CoA. Reaction R00829. No gene is listed for this step.

Further reactions
trans-3-Hydroxycinnamate => trans-2,3-Dihydroxycinnamate. trans-3-Hydroxycinnamate + Oxygen + NADH + H+ <=> trans-2,3-Dihydroxycinnamate + H2O + NAD+ (R06787, EC 1.14.13.127). Catalysed by 3-(3-hydroxy-phenyl)propionate hydroxylase: RW095_21035, RW095_13360.
2-Hydroxy-2,4-pentadienoate => 4-Hydroxy-2-oxopentanoate. 2-Hydroxy-2,4-pentadienoate + H2O <=> 4-Hydroxy-2-oxopentanoate (R02601, EC 4.2.1.80). Catalysed by 2-keto-4-pentenoate hydratase: RW095_15340, RW095_28960.
4-Hydroxy-2-oxopentanoate => Acetaldehyde. Acetaldehyde + Pyruvate <=> 4-Hydroxy-2-oxopentanoate (R00750, EC 4.1.3.39). Catalysed by 4-hydroxy 2-oxovalerate aldolase: dmpG (RW095_04160).
Acetaldehyde <=> Acetyl-CoA. Acetaldehyde + CoA + NAD+ <=> Acetyl-CoA + NADH + H+ (R00228, EC 1.2.1.10). Catalysed by acetaldehyde dehydrogenase: RW095_04155.
3-(3-Hydroxyphenyl)propanoic acid => 3-(2,3-Dihydroxyphenyl)propanoate. 3-(3-Hydroxyphenyl)propanoic acid + Oxygen + NADH + H+ <=> 3-(2,3-Dihydroxyphenyl)propanoate + H2O + NAD+ (R06786, EC 1.14.13.127). Catalysed by 3-(3-hydroxy-phenyl)propionate hydroxylase: RW095_21035, RW095_13360.
Phenylacetyl-CoA => Phenylacetic acid. Phenylacetyl-CoA + H2O <=> Phenylacetic acid + CoA (R09840, EC 3.1.2.-). Catalysed by acyl-CoA thioesterase: paaI (RW095_33095).
Phenylpyruvate <=> L-Phenylalanine. L-Phenylalanine + 2-Oxoglutarate <=> Phenylpyruvate + L-Glutamate (R00694, EC 2.6.1.57, 2.6.1.9). Catalysed by histidinol-phosphate aminotransferase: hisC (RW095_23350), hisC (RW095_33435), hisC (RW095_36865); aromatic-amino-acid transaminase: RW095_21015, RW095_30920.
D-Phenylalanine => Phenylpyruvate. D-Phenylalanine + H2O + Quinone <=> Phenylpyruvate + Ammonia + Hydroquinone (R01374, EC 1.4.5.1). Catalysed by D-amino-acid dehydrogenase: RW095_21420, RW095_23465, RW095_33580.
Phenylpyruvate => 2-Hydroxyphenylacetate. Phenylpyruvate + Oxygen <=> 2-Hydroxyphenylacetate + CO2 (R01372, EC 1.13.11.27). Catalysed by 4-hydroxyphenylpyruvate dioxygenase: hppD (RW095_34025), RW095_12850.
Phenylacetaldehyde <=> Phenylacetic acid. Phenylacetaldehyde + NAD+ + H2O <=> Phenylacetic acid + NADH + H+ (R02536, EC 1.2.1.39). Catalysed by phenylacetaldehyde dehydrogenase: RW095_29880.
D-Phenylalanine <=> Phenylpyruvate. D-Phenylalanine + 2-Oxoglutarate <=> Phenylpyruvate + D-Glutamate (R01582, EC 2.6.1.21). Catalysed by D-alanine transaminase: RW095_36345.
2-Phenylacetamide => Phenylacetic acid. 2-Phenylacetamide + H2O <=> Phenylacetic acid + Ammonia (R02540, EC 3.5.1.4). Catalysed by amidase: RW095_07610, RW095_22670, RW095_35785.

This pathway is Phenylalanine metabolism - Paraburkholderia kirstenboschensis.
KEGG pathway pkf00360
Class: Metabolism > Amino acid metabolism
